A KEGG organism pathway
Organism: Spiractinospora alimapuensis (Prokaryotes > Bacteria > Actinomycetota > Spiractinospora)
Projected from a reference pathway through KEGG orthologs, so not all of it need apply to this organism.

Reactions
* UDP-glucose => UDP-glucuronate. UDP-glucose + H2O + 2 NAD+ <=> UDP-glucuronate + 2 NADH + 2 H+ (R00286, EC 1.1.1.22). Catalysed by UDPglucose 6-dehydrogenase: J4H86_20350.
* Ascorbate => L-Ascorbate 6-phosphate. Protein N(pi)-phospho-L-histidine + Ascorbate <=> Protein histidine + L-Ascorbate 6-phosphate (R07671, EC 2.7.1.194). Catalysed by ascorbate PTS system EIIA or EIIAB component: J4H86_09050, J4H86_09800; ascorbate PTS system EIIB component: J4H86_09045, J4H86_24255; ascorbate PTS system EIIC component: J4H86_09040, J4H86_09805, J4H86_24260.
* L-Ribulose 5-phosphate <=> D-Xylulose 5-phosphate (R05850, EC 5.1.3.4). Catalysed by L-ribulose-5-phosphate 4-epimerase: J4H86_07555.
* D-Glucuronolactone <=> D-Glucarate. D-Glucuronolactone + NAD+ + 2 H2O <=> D-Glucarate + NADH + H+ (R02957, EC 1.2.1.3). Catalysed by aldehyde dehydrogenase (NAD+): J4H86_09450, J4H86_26810.
* D-Glucarate <=> 5-Dehydro-4-deoxy-D-glucarate. D-Glucarate <=> 5-Dehydro-4-deoxy-D-glucarate + H2O (R02752, EC 4.2.1.40). Catalysed by glucarate dehydratase: J4H86_02810, J4H86_15035, gudD (J4H86_24475).
* 5-Dehydro-4-deoxy-D-glucarate <=> 2,5-Dioxopentanoate. 5-Dehydro-4-deoxy-D-glucarate <=> 2,5-Dioxopentanoate + H2O + CO2 (R02279, EC 4.2.1.41). Catalysed by 5-dehydro-4-deoxyglucarate dehydratase: J4H86_15040, J4H86_24465.
* 2,5-Dioxopentanoate <=> 2-Oxoglutarate. 2,5-Dioxopentanoate + NADP+ + H2O <=> 2-Oxoglutarate + NADPH + H+ (R00264, EC 1.2.1.26, 1.2.1.3). Catalysed by aldehyde dehydrogenase (NAD+): J4H86_09450, J4H86_26810; 2,5-dioxopentanoate dehydrogenase: J4H86_24470; 2,5-dioxopentanoate dehydrogenase: J4H86_26940.
* 5-Dehydro-4-deoxy-D-glucarate <=> 2-Hydroxy-3-oxopropanoate + Pyruvate. 5-Dehydro-4-deoxy-D-glucarate <=> Pyruvate + 2-Hydroxy-3-oxopropanoate (R02754, EC 4.1.2.20). Catalysed by 2-dehydro-3-deoxyglucarate aldolase: J4H86_06940.
* 2-Hydroxy-3-oxopropanoate + Pyruvate <=> 2-Dehydro-3-deoxy-D-glucarate (R03277, EC 4.1.2.20). Catalysed by 2-dehydro-3-deoxyglucarate aldolase: J4H86_06940.
* D-Glucarate <=> 2-Dehydro-3-deoxy-D-glucarate. D-Glucarate <=> 2-Dehydro-3-deoxy-D-glucarate + H2O (R08056, EC 4.2.1.40). Catalysed by glucarate dehydratase: J4H86_02810, J4H86_15035, gudD.
* D-Galacturonate => D-Galactaro-1,5-lactone. D-Galacturonate + NAD+ <=> D-Galactaro-1,5-lactone + NADH + H+ (R10841, EC 1.1.1.203). Catalysed by uronate dehydrogenase: J4H86_15050.
* 2-Dehydro-3-deoxy-D-xylonate <=> 2,5-Dioxopentanoate. 2-Dehydro-3-deoxy-D-xylonate <=> 2,5-Dioxopentanoate + H2O (R09186, EC 4.2.1.141). Catalysed by 2-dehydro-3-deoxy-D-arabinonate dehydratase: J4H86_18420.
* D-Galactarate <=> 5-Dehydro-4-deoxy-D-glucarate. D-Galactarate <=> 5-Dehydro-4-deoxy-D-glucarate + H2O (R05608, EC 4.2.1.42). Catalysed by L-talarate/galactarate dehydratase: J4H86_24440.

Name of this pathway: Ascorbate and aldarate metabolism - Spiractinospora alimapuensis
KEGG pathway saiu00053
Class: Metabolism > Carbohydrate metabolism
